One subsystem of AGORA2 Dorea longicatena ERR2221271, a genome-scale metabolic model of Dorea longicatena ERR2221271, version 2.01: 14 reactions and 9 genes.

- L-aspartate + H2O + O2 → Hydrogen peroxide + Ammonium + Oxaloacetate in the cytosol. L-aspartate oxidase (EC 1.4.3.16), encoded by ERR2221271.contigs.RAST.CDS.2071.
- L-aspartate + Fumarate → H+ + Iminoaspartate + Succinate in the cytosol. L-aspartate oxidase (EC 1.4.3.16), no gene assigned.
- Dihydroxyacetone phosphate + Iminoaspartate → 2 H2O + phosphate + quinolinate(2-) in the cytosol. quinolinate synthase (EC 4.1.99.-), encoded by ERR2221271.contigs.RAST.CDS.2371.
- 2 H+ + 5-Phospho-alpha-D-ribose 1-diphosphate + quinolinate(2-) → CO2 + Nicotinate D-ribonucleotide + Diphosphate in the cytosol. Nicotinate-Nucleotide Diphosphorylase (Carboxylating) (EC 2.4.2.19), encoded by ERR2221271.contigs.RAST.CDS.2070.
- ATP + H+ + Nicotinate D-ribonucleotide → Deamino-NAD+ + Diphosphate in the cytosol. Nicotinate-Nucleotide Adenylyltransferase (EC 2.7.7.1, 2.7.7.18), encoded by ERR2221271.contigs.RAST.CDS.2909.
- ATP + Deamino-NAD+ + Ammonium → AMP + H+ + NAD+ + Diphosphate in the cytosol. NAD synthase (nh3) (EC 6.3.1.5, 6.3.5.1), encoded by ERR2221271.contigs.RAST.CDS.802.
- ATP + Deamino-NAD+ + L-glutamine + H2O → AMP + L-glutamate + H+ + NAD+ + Diphosphate in the cytosol. NAD Synthase (Glutamine-Hydrolysing) (EC 6.3.5.1), encoded by ERR2221271.contigs.RAST.CDS.802.
- 5,6-Dimethylbenzimidazole + Nicotinate D-ribonucleotide → N1-(5-Phospho-alpha-D-ribosyl)-5,6-dimethylbenzimidazole + H+ + Nicotinate in the cytosol. Nicotinate-nucleotide dimethylbenzimidazole phosphoribosyltransferase (EC 2.4.2.21), encoded by ERR2221271.contigs.RAST.CDS.2042.
- H+ + Nicotinate + 5-Phospho-alpha-D-ribose 1-diphosphate → Nicotinate D-ribonucleotide + Diphosphate in the cytosol. NAPRTase (EC 2.4.2.11), encoded by ERR2221271.contigs.RAST.CDS.2552.
- H+ + Nicotinate + alpha-D-Ribose 1-phosphate ⇌ Nicotinate D-ribonucleoside + phosphate in the cytosol. nucleotide phosphatase (EC 2.4.2.1), encoded by ERR2221271.contigs.RAST.CDS.3163.
- L-aspartate + O2 → Hydrogen peroxide + H+ + Iminoaspartate in the cytosol. L-aspartate oxidase (EC 1.4.3.16), encoded by ERR2221271.contigs.RAST.CDS.2071.
- ATP + NAD+ → ADP + H+ + NADP+ in the cytosol. NAD Kinase (EC 2.7.1.23), encoded by ERR2221271.contigs.RAST.CDS.2842.
- dTTP + NAD+ → dTDP + H+ + NADP+ in the cytosol. NAD kinase (dTTP) (EC 2.7.1.23), encoded by ERR2221271.contigs.RAST.CDS.2842.
- phosphate + N-Ribosylnicotinamide ⇌ H+ + Nicotinamide + alpha-D-Ribose 1-phosphate in the cytosol. Purine-Nucleoside Phosphorylase (EC 2.4.2.-, 2.4.2.1), encoded by ERR2221271.contigs.RAST.CDS.3163.

Subsystem: NAD metabolism